# Chloroalkane and chloroalkene degradation - Acholeplasma brassicae
KEGG pathway abra00625
Organism: Acholeplasma brassicae (Prokaryotes > Bacteria > Mycoplasmatota > Acholeplasma)
Genes are placed on KEGG's reference pathway by orthology. The organism may not use every step.
Class: Metabolism > Xenobiotics biodegradation and metabolism

[Reactions]
Chloroacetaldehyde => Chloroacetic acid. Chloroacetaldehyde + NAD+ + H2O <=> Chloroacetic acid + NADH + H+ (R05286, EC 1.2.1.3). Catalysed by aldehyde dehydrogenase (NAD+): BN85312140.
trans-3-Chloro-2-propene-1-ol => trans-3-Chloroallyl aldehyde. trans-3-Chloro-2-propene-1-ol + NAD+ <=> trans-3-Chloroallyl aldehyde + NADH + H+ (R05233, EC 1.1.1.1). Catalysed by acetaldehyde dehydrogenase / alcohol dehydrogenase: ADH2 (BN85310500).
trans-3-Chloroallyl aldehyde => trans-3-Chloroacrylic acid. trans-3-Chloroallyl aldehyde + H2O <=> trans-3-Chloroacrylic acid + 2 H+ (R05237, EC 1.2.1.3). Catalysed by aldehyde dehydrogenase (NAD+): BN85312140.
cis-3-Chloro-2-propene-1-ol => cis-3-Chloroallyl aldehyde. cis-3-Chloro-2-propene-1-ol + NAD+ <=> cis-3-Chloroallyl aldehyde + NADH + H+ (R05234, EC 1.1.1.1). Catalysed by acetaldehyde dehydrogenase / alcohol dehydrogenase: ADH2.
cis-3-Chloroallyl aldehyde => cis-3-Chloroacrylic acid. cis-3-Chloroallyl aldehyde + H2O <=> cis-3-Chloroacrylic acid + 2 H+ (R05238, EC 1.2.1.3). Catalysed by aldehyde dehydrogenase (NAD+): BN85312140.
